5-methoxycarbonylmethyl-2-thiouridine-tRNA biosynthesis in Pochonia chlamydosporia 170

Class: tRNA modification. Proteins placed by automatic annotation (unreviewed entries).

Member: molybdopterin synthase sulfurtransferase (EC 2.8.1.11); molybdopterin-synthase adenylyltransferase (EC 2.7.7.80). Genes: uba4 (VFPPC_13730, A0A179FUS2)
  [molybdopterin-synthase sulfur-carrier protein]-C-terminal Gly-Gly-AMP + S-sulfanyl-L-cysteinyl-[cysteine desulfurase] + AH2 = [molybdopterin-synthase sulfur-carrier protein]-C-terminal-Gly-aminoethanethioate + L-cysteinyl-[cysteine desulfurase] + A + AMP + 2 H(+) [RHEA:48612]
  [molybdopterin-synthase sulfur-carrier protein]-C-terminal Gly-Gly + ATP + H(+) = [molybdopterin-synthase sulfur-carrier protein]-C-terminal Gly-Gly-AMP + diphosphate [RHEA:43616]
Member: tRNA carboxymethyluridine synthase (EC 2.3.1.311). Genes: VFPPC_07897 (A0A179FMT2)
  uridine(34) in tRNA + acetyl-CoA + S-adenosyl-L-methionine + H2O = 5-(carboxymethyl)uridine(34) in tRNA + 5'-deoxyadenosine + L-methionine + CoA + 2 H(+) [RHEA:61020]
Other members. Genes: VFPPC_16630 (A0A179F9Q2), VFPPC_05784 (A0A179FG61), VFPPC_13903 (A0A179FHN9), VFPPC_13991 (A0A179FHQ0), NCS2 (VFPPC_04476, A0A179FS71), VFPPC_04780 (A0A179FSF7), VFPPC_03435 (A0A179FZJ3), NCS6 (VFPPC_01383, A0A179G7G6)
